Organism: Gossypium australe. Proteins placed by automatic annotation (unreviewed entries).

Other members. Genes: smt1 (EPI10_016919, A0A5B6VQ83)

Pathway: sterol biosynthesis (steroid biosynthesis) in Gossypium australe.
